Protein lipoylation via endogenous pathway in Parvularcula marina

Class: Protein modification. Proteins placed by automatic annotation (unreviewed entries).

Sub-pathway: protein N(6)-(lipoyl)lysine from octanoyl-[acyl-carrier-protein]
Step 1 of 2: lipoyl(octanoyl) transferase (EC 2.3.1.181). Genes: lipB (DX908_13345, A0A371RLA5)
  octanoyl-[ACP] + L-lysyl-[protein] = N(6)-octanoyl-L-lysyl-[protein] + holo-[ACP] + H(+) [RHEA:17665]
Step 2 of 2: lipoyl synthase (EC 2.8.1.8). Genes: lipA (DX908_15805, A0A371R8F1)
  [[Fe-S] cluster scaffold protein carrying a second [4Fe-4S](2+) cluster] + N(6)-octanoyl-L-lysyl-[protein] + 2 oxidized [2Fe-2S]-[ferredoxin] + 2 S-adenosyl-L-methionine + 4 H(+) = [[Fe-S] cluster scaffold protein] + N(6)-[(R)-dihydrolipoyl]-L-lysyl-[protein] + 4 Fe(3+) + 2 hydrogen sulfide + 2 5'-deoxyadenosine + 2 L-methionine + 2 reduced [2Fe-2S]-[ferredoxin] [RHEA:16585]
